Fatty acid beta-oxidation in Streptosporangium becharense

Class: Lipid metabolism. Proteins placed by automatic annotation (unreviewed entries).

Member: 3-hydroxyacyl-CoA dehydrogenase (EC 1.1.1.35). Genes: F4562_005448 (A0A7W9MJ81)
  a (3S)-3-hydroxyacyl-CoA + NAD(+) = a 3-oxoacyl-CoA + NADH + H(+) [RHEA:22432]
